A KEGG organism pathway
Organism: Artibeus jamaicensis (Jamaican fruit-eating bat) (Eukaryotes > Animals > Mammals > Chiroptera)
Derived from the reference map by orthology, which does not show that the pathway is active here.

Genes
- 119037678: C-C chemokine receptor type 5-like [K04180]
- CXCR4 (119049942): C-X-C chemokine receptor type 4 [K04189]
- CD4 (119060419): T-cell surface glycoprotein CD4 [K06454]

Name of this pathway: Virion - Human immunodeficiency virus - Artibeus jamaicensis (Jamaican fruit-eating bat)
KEGG pathway ajm03260
Class: Genetic Information Processing > Information processing in viruses
